Heme biosynthesis in Desulfoscipio gibsoniae DSM 7213

Genome GCF_000233715.2 (Clostridia); 11 of 14 orthologous groups present.

- GlnS, Glutamyl-tRNA synthetase (COG0008; EC 6.1.1.17): DESGI_RS01615 (WP_006522894.1, 492 aa), DESGI_RS22185 (WP_006522265.1, 565 aa)
- HemA, Glutamyl-tRNA reductase (COG0373; EC 1.2.1.70): DESGI_RS09880 (WP_006521937.1, 454 aa), DESGI_RS26155 (WP_006520775.1, 42 aa)
- HemL, Glutamate-1-semialdehyde aminotransferase (COG0001; EC 5.4.3.8): DESGI_RS09840 (WP_006521929.1, 431 aa), DESGI_RS13860 (WP_006520853.1, 446 aa)
- HemB, Delta-aminolevulinic acid dehydratase (porphobilinogen synthase) (COG0113; EC 4.2.1.24): DESGI_RS09860 (WP_006521933.1, 326 aa)
- HemC, Porphobilinogen deaminase (COG0181; EC 2.5.1.61): DESGI_RS09875 (WP_006521936.1, 314 aa)
- HemD, Uroporphyrinogen-III synthase (COG1587; EC 4.2.1.75): DESGI_RS09870 (WP_006521935.1, 510 aa)
- HemE, Uroporphyrinogen-III decarboxylase (COG0407; EC 4.1.1.37): DESGI_RS03210 (WP_006520879.1, 384 aa), DESGI_RS03215 (WP_006520881.1, 385 aa), DESGI_RS18650 (WP_006524400.1, 288 aa)
- HemN, Coproporphyrinogen III oxidase, SAM-dependent (COG0635; EC 1.3.98.3): DESGI_RS06260 (WP_006522619.1, 393 aa)
- FldA, Protoporphyrinogen IX dehydrogenase (menaquionone) (COG0716; EC 1.3.5.3): DESGI_RS19885 (WP_041285009.1, 272 aa)
- HemY, Protoporphyrinogen IX oxidase (COG1232; EC 1.3.3.4): DESGI_RS16270 (WP_006524576.1, 441 aa)
- CysG2, Siroheme synthase (precorrin-2 oxidase/ferrochelatase domain) (COG1648; EC 1.3.1.76): DESGI_RS09885 (WP_006521938.1, 214 aa)
Not found in this genome: HemF (COG0408), HemJ (COG1981), HemH (COG0276)
